MapMan bin: Solute transport > carrier-mediated transport > BART superfamily > AEC family > auxin efflux transporter (PIN)
Species: Anthoceros agrestis
Database: MapMan bin assignment (PLAZA 5.0)
Identifier: 24.2.5.2.1
Parent bin: Solute transport > carrier-mediated transport > BART superfamily > AEC family

Genes assigned to this bin (1):
- AagrBONN_evm.TU.Sc2ySwM_344.2220
